N(7)-methylguanine-tRNA biosynthesis in Lasius niger

Class: tRNA modification. Proteins placed by automatic annotation (unreviewed entries).

Member: tRNA (guanine(46)-N(7))-methyltransferase (EC 2.1.1.33). Genes: RF55_4048 (A0A0J7KZC4)
  guanosine(46) in tRNA + S-adenosyl-L-methionine = N(7)-methylguanosine(46) in tRNA + S-adenosyl-L-homocysteine [RHEA:42708]
Other members. Genes: RF55_3959 (A0A0J7KZY0)
